Organism: Galerina marginata CBS 339.88. Proteins placed by automatic annotation (unreviewed entries).

Sub-pathway: (R)-lactate from methylglyoxal
Step 1 of 2: lactoylglutathione lyase (EC 4.4.1.5). Genes: GALMADRAFT_79445 (A0A067SA44)
  (R)-S-lactoylglutathione = methylglyoxal + glutathione [RHEA:19069]
Step 2 of 2: hydroxyacylglutathione hydrolase (EC 3.1.2.6). Genes: GALMADRAFT_239382 (A0A067TEB2)
  an S-(2-hydroxyacyl)glutathione + H2O = a 2-hydroxy carboxylate + glutathione + H(+) [RHEA:21864]

Pathway: methylglyoxal degradation (secondary metabolite metabolism) in Galerina marginata CBS 339.88.
